Processive synthesis on the C-strand of the telomere

Organism: Gallus gallus
Source: Reactome R-GGA-174414; GO: telomere maintenance via semi-conservative replication (GO:0032201)

Inferred computationally, by protein orthology, from the curated human pathway; names of forms and residue numbers follow that pathway's proteins.

References, PMID: 1671046

Parent pathway: Telomere C-strand (Lagging Strand) Synthesis
Child pathways:
- Removal of the Flap Intermediate from the C-strand

Steps, following the curated links (steps without a link are placed after those that make their inputs):

Reaction 1: Formation of C-strand Okazaki fragments
dGTP + dCTP + TTP + dATP + Processive complex loaded on telomere => Processive complex loaded on telomere:Okazaki fragment complex
Compartment: nucleoplasm
Catalyst: Processive complex loaded on telomere, DNA-directed DNA polymerase activity (active unit: DNA Polymerase delta tetramer) (EC 2.7.7.7)
Where:
  TTP = dTTP(4-)
  Processive complex loaded on telomere = complex of RNA primer-DNA primer:G-strand extended telomere:PCNA, DNA Polymerase delta tetramer
  RNA primer-DNA primer:G-strand extended telomere:PCNA = complex of Shelterin complex, polynucleotide, PCNA homotrimer, DNA primer, RNA primer
  Shelterin complex = complex of TERF2 homodimer, TERF1 homodimer, Homologues of POT1, 2 TERF2IP, ACD, Ghost homologue of TINF2
  TERF2 homodimer = complex of 2 TERF2
  TERF1 homodimer = complex of 2 TERF1
  Homologues of POT1 = any of POT1
  PCNA homotrimer = complex of 3 PCNA
  DNA Polymerase delta tetramer = complex of POLD4, POLD3, POLD2, Ghost homologue of POLD1
  Processive complex loaded on telomere:Okazaki fragment complex = complex of C-strand Okazaki fragment, Shelterin complex, polynucleotide, DNA Polymerase delta tetramer, PCNA homotrimer, RNA primer
References, PMID: 1974050, 1328683, 8104944, 8144677, 1671046, 9081985, 24038470
Follows, from another pathway: Formation of Processive Complex on the C-strand of the telomere (in Polymerase switching on the C-strand of the telomere)
Leads to: step 2

Reaction 2: Formation of the Flap Intermediate on the C-strand
H2O + Processive complex loaded on telomere:Okazaki fragment complex + ATP => Pi + Processive complex loaded on telomere:Okazaki fragment:Flap + ADP + H+
Compartment: nucleoplasm
Catalyst: BLM,WRN, 3'-5' DNA helicase activity (EC 5.6.2.4)
Where:
  Processive complex loaded on telomere:Okazaki fragment:Flap = complex of C-strand Okazaki fragment, Shelterin complex, polynucleotide, DNA Polymerase delta tetramer, PCNA homotrimer, Flap
  BLM,WRN = any of BLM, WRN
References, PMID: 11473323, 7711022, 27849570, 11724925
Leads to: Removal of the Flap Intermediate from the C-strand
Leads on, in another pathway, to: RPA binds to the Flap on the C-strand (in Removal of the Flap Intermediate from the C-strand)

Reaction 3: Joining of adjacent Okazaki fragments of the C-strand
Processive complex loaded on telomere:nicked DNA from adjacent Okazaki fragments => Processive complex loaded on telomere:ligated C-strand Okazaki fragments
Compartment: nucleoplasm
Catalyst: LIG1, DNA ligase activity (EC 6.5.1)
Where:
  Processive complex loaded on telomere:nicked DNA from adjacent Okazaki fragments = complex of Shelterin complex, polynucleotide, DNA Polymerase delta tetramer, C-strand Okazaki fragment minus Flap, PCNA homotrimer
  Processive complex loaded on telomere:ligated C-strand Okazaki fragments = complex of ligated C-strand Okazaki fragment, Shelterin complex, polynucleotide, DNA Polymerase delta tetramer, PCNA homotrimer
References, PMID: 22460582, 8392066, 9081985, 10959839, 9759502
Follows, from another pathway: Removal of remaining Flap from the C-strand (in Removal of the Flap Intermediate from the C-strand)
Leads on, in another pathway, to: Disassociation of Processive Complex and Completed Telomere End (in Telomere C-strand (Lagging Strand) Synthesis)

Participating genes (sub-pathways included) (17): ACD, BLM, DNA2, FEN1, LIG1, PCNA, POLD2, POLD3, POLD4, POT1, RPA1, RPA2, RPA3, TERF1, TERF2, TERF2IP, WRN